Dimethylallyl diphosphate biosynthesis in Gimesia aquarii

Class: Isoprenoid biosynthesis. Proteins placed by automatic annotation (unreviewed entries).

Sub-pathway: dimethylallyl diphosphate from (2E)-4-hydroxy-3-methylbutenyl diphosphate
Step 1 of 1: 4-hydroxy-3-methylbut-2-enyl diphosphate reductase (EC 1.17.7.4). Genes: ispH (V202x_11950, A0A517WRE3)
  isopentenyl diphosphate + 2 oxidized [2Fe-2S]-[ferredoxin] + H2O = (2E)-4-hydroxy-3-methylbut-2-enyl diphosphate + 2 reduced [2Fe-2S]-[ferredoxin] + 2 H(+) [RHEA:24488]
  dimethylallyl diphosphate + 2 oxidized [2Fe-2S]-[ferredoxin] + H2O = (2E)-4-hydroxy-3-methylbut-2-enyl diphosphate + 2 reduced [2Fe-2S]-[ferredoxin] + 2 H(+) [RHEA:24825]
